One subsystem of Path2Models BMID000000141575, a genome-scale metabolic model of Drosophila mojavensis: 4 reactions and 7 genes.
The model assigns no subsystems; reactions are grouped by the KEGG pathway of their KEGG reaction, so a group may be only a fragment of its pathway. Arrows are two-way because the pipeline did not curate directions.

reaction | equation | compartment | EC | gene rule | PMID
L-Glutamine amidohydrolase | H2O + L-glutamine zwitterion <=> NH4(+) + L-glutamate | intracellular | 1.4.1.13, 1.4.7.1, 3.5.1.2, 3.5.1.38, 4.3.3.6, 6.3.5.4, 6.3.5.5 | GLS or Gs2 or Gs1 | -
L-glutamate:NAD+ oxidoreductase (deaminating) | H2O + NAD(+) + L-glutamate <=> H(+) + NADH(2-) + NH4(+) + 2-oxoglutarate | intracellular | 1.4.1.2, 1.4.1.3, 1.4.1.4 | Gdh or LOC6573087 or LOC6573086 or LOC6582526 | -
L-Glutamate:NADP+ oxidoreductase (deaminating) | H2O + NADP(+) + L-glutamate <=> H(+) + NH4(+) + 2-oxoglutarate + NADPH | intracellular | 1.4.1.13, 1.4.1.2, 1.4.1.3, 1.4.1.4 | Gdh or LOC6573087 or LOC6573086 or LOC6582526 | -
D-Glutamine amidohydrolase | NH4(+) + D-glutamate <=> D-glutamine + H2O | intracellular | 3.5.1.2, 3.5.1.35, 3.5.1.38 | GLS | -

Subsystem: D-Glutamine and D-glutamate metabolism